One subsystem of EMBL GEMs Halolactibacillus alkaliphilus CGMCC 1 6843, a genome-scale metabolic model of Halolactibacillus alkaliphilus CGMCC 1 6843: 25 reactions and 20 genes.
The model file names no subsystems; reactions are grouped by the subsystem or pathway that their identifiers have in BiGG, VMH, KEGG or MetaCyc, so a group may be only a fragment of its pathway.

- S-Adenosyl-L-methionine + H+ → S-Adenosylmethioninamine + CO2 in the cytosol. Adenosylmethionine decarboxylase (EC 4.1.1.50), encoded by WP_089802611.1.
- S-Adenosylmethioninamine + Putrescine → 5-Methylthioadenosine + H+ + Spermidine in the cytosol. Spermidine synthase (EC 2.5.1.16), encoded by WP_089802023.1.
- 5-Methylthioadenosine + H2O → 5-Methylthio-D-ribose + Adenine in the cytosol. Methylthioadenosine nucleosidase (EC 3.2.2.9), encoded by WP_089800409.1.
- 5-Methylthio-D-ribose + ATP → ADP + H+ + 5-Methylthio-5-deoxy-D-ribose 1-phosphate in the cytosol. 5-methylthioribose kinase (EC 2.7.1.100), no gene assigned.
- 5-Methylthio-5-deoxy-D-ribose 1-phosphate ⇌ 5-Methylthio-5-deoxy-D-ribulose 1-phosphate in the cytosol. 5-methylthioribose-1-phosphate isomerase (EC 5.3.1.23), no gene assigned.
- 5-Methylthio-5-deoxy-D-ribulose 1-phosphate → H2O + 2,3-diketo-5-methylthio-1-phosphopentane in the cytosol. 5-Methylthio-5-deoxy-D-ribulose 1-phosphate dehydratase (EC 4.2.1.109), no gene assigned.
- 3 H2O + 2 NAD+ + 2,3-diketo-5-methylthio-1-phosphopentane → Formate + 4 H+ + 2 NADH + Phosphate + 2-keto-4-methylthiobutyrate in the cytosol. 2,3-diketo-5-methylthio-1-phosphopentane degradation reaction, no gene assigned.
- L-Glutamate + 2-keto-4-methylthiobutyrate → 2-Oxoglutarate + L-Methionine in the cytosol. 2-keto-4-methylthiobutyrate transamination (EC 2.6.1.5, 2.6.1.57), encoded by WP_089803676.1.
- 4-Aminobutanoate + 2-Oxoglutarate → L-Glutamate + Succinic semialdehyde in the cytosol. 4-aminobutyrate transaminase (EC 2.6.1.19), encoded by WP_089799716.1.
- Acetyl-CoA + L-Glutamate → N-Acetyl-L-glutamate + CoA + H+ in the cytosol. N-acetylglutamate synthase (EC 2.3.1.1), encoded by WP_089799719.1.
- N-Acetyl-L-glutamate + ATP → N-Acetyl-L-glutamyl 5-phosphate + ADP in the cytosol. Acetylglutamate kinase (EC 2.7.2.8), encoded by WP_089799718.1.
- N-Acetyl-L-glutamate 5-semialdehyde + NADP+ + Phosphate ⇌ N-Acetyl-L-glutamyl 5-phosphate + H+ + NADPH in the cytosol. N-acetyl-g-glutamyl-phosphate reductase (EC 1.2.1.38), encoded by WP_089799721.1.
- N2-Acetyl-L-ornithine + 2-Oxoglutarate ⇌ N-Acetyl-L-glutamate 5-semialdehyde + L-Glutamate in the cytosol. Acetylornithine transaminase (EC 2.6.1.11), encoded by WP_089799716.1.
- N-Acetyl-L-glutamate 5-semialdehyde + H2O → Acetate + L-Glutamate 5-semialdehyde in the cytosol. N-acetylornithine deacetylase, no gene assigned.
- L-Glutamate 5-semialdehyde → 1-Pyrroline-5-carboxylate + H+ + H2O in the cytosol. L-glutamate 5-semialdehyde dehydratase (spontaneous), spontaneous (no gene).
- 1-Pyrroline-5-carboxylate + 2 H+ + NADPH → NADP+ + L-Proline in the cytosol. Pyrroline-5-carboxylate reductase (EC 1.5.1.2), encoded by WP_089803536.1.
- ATP + L-Glutamate → ADP + L-Glutamate 5-phosphate in the cytosol. Glutamate 5-kinase (EC 2.7.2.11), encoded by WP_089800061.1.
- L-Glutamate 5-phosphate + H+ + NADPH → L-Glutamate 5-semialdehyde + NADP+ + Phosphate in the cytosol. Glutamate-5-semialdehyde dehydrogenase (EC 1.2.1.41), encoded by WP_089800062.1.
- 2-Oxoglutarate + Ornithine → L-Glutamate + L-Glutamate 5-semialdehyde in the cytosol. Ornithine transaminase (EC 2.6.1.13), encoded by WP_089799716.1.
- L-Aspartate + ATP + L-Citrulline → AMP + N(omega)-(L-Arginino)succinate + H+ + Diphosphate in the cytosol. Argininosuccinate synthase (EC 6.3.4.5), encoded by WP_089801109.1.
- N(omega)-(L-Arginino)succinate ⇌ L-Arginine + Fumarate in the cytosol. Argininosuccinate lyase (EC 4.3.2.1), encoded by WP_089801107.1.
- L-Arginine + H+ → Agmatine + CO2 in the cytosol. Arginine decarboxylase (EC 4.1.1.19), encoded by WP_089802995.1.
- Agmatine + H2O → Putrescine + Urea in the cytosol. Agmatinase (EC 3.5.3.11), encoded by WP_089802022.1.
- 2 ATP + L-Glutamine + H2O + Bicarbonate → 2 ADP + Carbamoyl phosphate + L-Glutamate + 2 H+ + Phosphate in the cytosol. Carbamoyl-phosphate synthase (glutamine-hydrolysing) (EC 6.3.5.5), encoded by (WP_089799447.1 and WP_089799449.1) or (WP_089799449.1 and WP_089801105.1) or (WP_089801103.1 and WP_089801105.1).
- Ornithine → Ammonium + L-Proline in the cytosol. Ornithine cyclodeaminase (EC 4.3.1.12), encoded by WP_089803529.1.

Subsystem: Arginine and proline metabolism